Organism: Fraxinus excelsior (European ash)

Inferred computationally, by protein orthology, from the curated rice pathway; names of forms and residue numbers follow that pathway's proteins.

Steps (the source gives no order):

1. 5-oxoprolinase (ATP-hydrolysing)
OPRO + H2O + ATP → L-Glu + Pi + ADP
Takes place in: cytosol
Catalyst: FRAEX38873_v2_000274240, 5-oxoprolinase (ATP-hydrolyzing) activity (EC 3.5.2.9)
Where:
  OPRO = 5-oxo-L-prolinate
  L-Glu = L-glutamate(1-)

2. glutathione synthetase
gGluCys + ATP + Gly → GSH + Pi + ADP
Takes place in: cytosol
Catalyst: FRAEX38873_v2_000273040, glutathione synthase activity (EC 6.3.2.3)
Where:
  gGluCys = L-gamma-glutamyl-L-cysteinate(1-)
  Gly = glycine zwitterion
  GSH = glutathionate(1-)

Participating genes (2): FRAEX38873_v2_000273040, FRAEX38873_v2_000274240

Name of the pathway: Gamma-glutamyl cycle
Plant Reactome R-FEX-1119342

Part of: Cofactor biosyntheses